# Degradation of flavonoids - Corynebacterium provencense
KEGG pathway cpre00946
Organism: Corynebacterium provencense (Prokaryotes > Bacteria > Actinomycetota > Corynebacterium)
Derived from the reference map by orthology, which does not show that the pathway is active here.
Class: Metabolism > Biosynthesis of other secondary metabolites

Flavonoids are polyphenolic compounds with the C6-C3-C6 skeleton structure. Natural flavonoids, including their O-glycoside and C-glycoside forms, are synthesized as plant secondary metabolites and thus ubiquitously found in foods of plant origin. Because of the potential health benefits of dietary flavonoids, there has been much interest in characterizing the involvement of gut microbiome and identifying key metabolites and their interactions. For example, equol metabolized from soy products is known to have estrogenic activity.

Reactions
  Daidzin => Daidzein. Daidzin + H2O <=> Daidzein + beta-D-Glucose (R13051, EC 3.2.1.21). Catalysed by beta-glucosidase: bglB (Csp1_26160).
  Genistin => Genistein. Genistin + H2O <=> Genistein + beta-D-Glucose (R13052, EC 3.2.1.21). Catalysed by beta-glucosidase: bglB.
  Isoquercitrin => Quercetin. Isoquercitrin + H2O <=> Quercetin + beta-D-Glucose (R13065, EC 3.2.1.21). Catalysed by beta-glucosidase: bglB.
  Naringenin 7-O-beta-D-glucoside => Naringenin. Naringenin 7-O-beta-D-glucoside + H2O <=> Naringenin + beta-D-Glucose (R13081, EC 3.2.1.21). Catalysed by beta-glucosidase: bglB.
